Organism: Microbacterium esteraromaticum. Proteins placed by automatic annotation (unreviewed entries).

Sub-pathway: L-kynurenine from L-tryptophan
Step 1 of 2: tryptophan 2,3-dioxygenase (EC 1.13.11.11). Genes: kynA (FM104_01005, A0A1R4I9Z1)
  L-tryptophan + O2 = N-formyl-L-kynurenine [RHEA:24536]

Pathway: L-tryptophan degradation via kynurenine pathway (amino-acid degradation) in Microbacterium esteraromaticum.
